Organism: Paucihalobacter ruber. Proteins placed by automatic annotation (unreviewed entries).

Member: ribonucleoside-diphosphate reductase (EC 1.17.4.1). Genes: FJ651_03145 (A0A506PQP7)
  a 2'-deoxyribonucleoside 5'-diphosphate + [thioredoxin]-disulfide + H2O = a ribonucleoside 5'-diphosphate + [thioredoxin]-dithiol [RHEA:23252]
Other members. Genes: FJ651_03150 (A0A506PUN6)

Pathway: DNA replication (genetic information processing) in Paucihalobacter ruber.
